L-serine biosynthesis in Calonectris borealis

Class: Amino-acid biosynthesis. Proteins placed by automatic annotation (unreviewed entries).

Sub-pathway: L-serine from 3-phospho-D-glycerate
Step 1 of 3: phosphoglycerate dehydrogenase (EC 1.1.1.95). Genes: Phgdh (CALBOR_R00580, A0A7L3XQF8)
  (2R)-3-phosphoglycerate + NAD(+) = 3-phosphooxypyruvate + NADH + H(+) [RHEA:12641]
Step 2 of 3: phosphoserine transaminase (EC 2.6.1.52). Genes: Psat1 (CALBOR_R11457, A0A7L3YAC7)
  O-phospho-L-serine + 2-oxoglutarate = 3-phosphooxypyruvate + L-glutamate [RHEA:14329]
